# Toluene degradation - Agarivorans sp. OAG1
KEGG pathway agar00623
Organism: Agarivorans sp. OAG1 (Prokaryotes > Bacteria > other Gammaproteobacteria > Agarivorans)
Derived from the reference map by orthology, which does not show that the pathway is active here.
Class: Metabolism > Xenobiotics biodegradation and metabolism

## Reactions
* 3-Chloro-2-methyldienelactone => 3-Chloro-2-methylmaleylacetate. 3-Chloro-2-methyldienelactone + H2O <=> 3-Chloro-2-methylmaleylacetate (R09220, EC 3.1.1.45). Catalysed by carboxymethylenebutenolidase: OAG1_18480.
* 2-Chloro-5-methyl-cis-dienelactone => 2-Chloro-5-methylmaleylacetate. 2-Chloro-5-methyl-cis-dienelactone + H2O <=> 2-Chloro-5-methylmaleylacetate (R09222, EC 3.1.1.45). Catalysed by carboxymethylenebutenolidase: OAG1_18480.
